Cell division > cell cycle organisation > chromatin condensation > condensin I/II complex
Physcomitrium patens, MapMan bin assignment (MapMan store resource 542)

Identifier: 13.2.2.1
Parent bin: Cell division > cell cycle organisation > chromatin condensation
Child terms with annotated genes: Cell division > cell cycle organisation > chromatin condensation > condensin I/II complex > component CAP-C/SMC4 (1); Cell division > cell cycle organisation > chromatin condensation > condensin I/II complex > component CAP-E2/SMC2 (1); Cell division > cell cycle organisation > chromatin condensation > condensin I/II complex > condensin-I-specific components (5)

Cell division > cell cycle organisation > chromatin condensation > condensin I/II complex > component CAP-C/SMC4 (1):
pp3c18_16050v3.1

Cell division > cell cycle organisation > chromatin condensation > condensin I/II complex > component CAP-E2/SMC2 (1):
- pp3c13_8840v3.1

Cell division > cell cycle organisation > chromatin condensation > condensin I/II complex > condensin-I-specific components (5):
pp3c11_22430v3.1 pp3c12_12160v3.1 pp3c22_14670v3.1 pp3c3_32300v3.1 pp3c7_4280v3.1
